Organism: Apis cerana cerana. Proteins placed by automatic annotation (unreviewed entries).

Sub-pathway: (N(omega)-L-arginino)succinate from L-aspartate and L-citrulline
Step 1 of 1: argininosuccinate synthase (EC 6.3.4.5). Genes: APICC_00325 (A0A2A3E636)
  L-citrulline + L-aspartate + ATP = 2-(N(omega)-L-arginino)succinate + AMP + diphosphate + H(+) [RHEA:10932]

Sub-pathway: L-ornithine and urea from L-arginine
Step 1 of 1: arginase (EC 3.5.3.1). Genes: APICC_03100 (A0A2A3EE81)
  L-arginine + H2O = urea + L-ornithine [RHEA:20569]

Pathway: urea cycle (nitrogen metabolism) in Apis cerana cerana.
